Notch signaling pathway - Drosophila virilis
KEGG pathway dvi04330
Organism: Drosophila virilis (Eukaryotes > Animals > Insects > Diptera)
Genes are placed on KEGG's reference pathway by orthology. The organism may not use every step.
Class: Environmental Information Processing > Signal transduction

Interactions and regulation (reference wiring, genes placed by orthology):
fng activates and inhibits N.
N activates dx.
N is linked to Su(H) via Notch intracellular domain.
Su(H) binds Bx42.
Delta activates N.
Ser activates and inhibits N.
Tace activates N.
numb inhibits N.
The complex of aph-1 + Psn + pen-2 + Nct activates N.
The complex of nej/Gcn5 + mam activates Su(H).
dsh inhibits N.
spen inhibits Su(H).
The complex of HDAC1 + CtBP + H inhibits Su(H).
The complex of HDAC1 + gro + H inhibits Su(H).
The complex of HDAC1 + 6624016 [CIR] inhibits Su(H).
Atx-1 inhibits Su(H).

Genes:
Delta (6630536): neurogenic locus protein delta [K06051]
Ser (6630619): protein serrate [K06052]
fng (6624162): fringe glycosyltransferase [K05948; EC 2.4.1.222]
N (6635517): neurogenic locus Notch protein [K02599]
Su(H) (6628516): suppressor of hairless protein [K06053]
dsh (6635449): segment polarity protein dishevelled [K02353]
numb (6634387): protein numb isoform X1 [K06057]
dx (6633417): protein deltex [K06058; EC 2.3.2.27]
Tace (6635224): ADAM 17-like protease isoform X1 [K06059; EC 3.4.24.86]
Psn (6624427): presenilin homolog isoform X1 [K04505; EC 3.4.23.-]
pen-2 (6625351): gamma-secretase subunit pen-2 [K06170]
Nct (6629271): nicastrin isoform X2 [K06171]
aph-1 (6628989): gamma-secretase subunit Aph-1 [K06172]
mam (6626331): neurogenic protein mastermind [K06061]
nej (6632145): histone acetyltransferase p300 isoform X1 [K04498; EC 2.3.1.48]
Gcn5 (6622886): histone acetyltransferase KAT2A [K06062; EC 2.3.1.48]
Bx42 (6631851): puff-specific protein Bx42 [K06063]
H (6629967): protein hairless [K06064]
CtBP (6632368): C-terminal-binding protein isoform X5 [K04496; EC 1.1.1.428]
gro (6630930): protein groucho isoform X1 [K04497]
6624016: corepressor interacting with RBPJ 1 [K06066]
spen (6628759): protein split ends isoform X1 [K25100]
HDAC1 (6636600): histone deacetylase HDAC1 [K06067; EC 3.5.1.98]
Atx-1 (6633526): ataxin-1-like [K23616]
